Organism: Jaminaea rosea. Proteins placed by automatic annotation (unreviewed entries).

Sub-pathway: L-homoserine from L-aspartate
Step 2 of 3: aspartate-semialdehyde dehydrogenase (EC 1.2.1.11). Genes: BDZ90DRAFT_216165 (A0A316UYZ6)
  L-aspartate 4-semialdehyde + phosphate + NADP(+) = 4-phospho-L-aspartate + NADPH + H(+) [RHEA:24284]
Step 3 of 3: homoserine dehydrogenase (EC 1.1.1.3). Genes: BDZ90DRAFT_278370 (A0A316UXC6)
  L-homoserine + NADP(+) = L-aspartate 4-semialdehyde + NADPH + H(+) [RHEA:15761]

Not placed at a step:
Other members. Genes: BDZ90DRAFT_256147 (A0A316UP32)

Pathway: L-methionine biosynthesis via de novo pathway (amino-acid biosynthesis) in Jaminaea rosea.
